One subsystem of 16bestgem Undaria pinnatifida, a genome-scale metabolic model of Undaria pinnatifida: 3 reactions and 9 genes.

- dioxygen [cytosol] + 4 a reduced cytochrome c6 [cytosol] + 8 H+ [cytosol] → 4 H+ [extracellular] + 4 an oxidized cytochrome c6 [cytosol] + 2 H2O [cytosol]. cytochrome-c oxidase, encoded by (UNPIN0180CG0420) or (UNPIN1947CG0010) or (UNPIN0011CG0360).
- 2 an oxidized cytochrome c6 [cytosol] + a plastoquinol [cytosol] + 2 H+ [extracellular] → 4 H+ [cytosol] + 2 a reduced cytochrome c6 [cytosol] + a plastoquinone [cytosol]. RXN1YI0-20, encoded by UNPIN0139CG0120.
- succinate [extracellular] + a plastoquinone [cytosol] → fumarate [extracellular] + a plastoquinol [cytosol]. succinate dehydrogenase (ubiquinone), encoded by (UNPIN0068CG0360) or (UNPIN1077CG0020) or (UNPIN0342CG0130) or (UNPIN0490CG0030) or (UNPIN0059CG0270).

Subsystem: succinate to chytochrome c oxidase via cytochrome c6